Ubiquinone biosynthesis in Sphaceloma murrayae

Class: Cofactor biosynthesis. Proteins placed by automatic annotation (unreviewed entries).

Member: 2-methoxy-6-polyprenyl-1,4-benzoquinol methylase (EC 2.1.1.201). Genes: COQ5 (CAC42_2151, A0A2K1QJ45)
  a 2-methoxy-6-(all-trans-polyprenyl)benzene-1,4-diol + S-adenosyl-L-methionine = a 5-methoxy-2-methyl-3-(all-trans-polyprenyl)benzene-1,4-diol + S-adenosyl-L-homocysteine + H(+) [RHEA:28286]
Member: 3-demethylubiquinol 3-O-methyltransferase (EC 2.1.1.64); polyprenyldihydroxybenzoate methyltransferase (EC 2.1.1.114). Genes: COQ3 (CAC42_3459, A0A2K1R1G7)
  a 3-demethylubiquinol + S-adenosyl-L-methionine = a ubiquinol + S-adenosyl-L-homocysteine + H(+) [RHEA:44380]
  a 3-demethylubiquinone + S-adenosyl-L-methionine = a ubiquinone + S-adenosyl-L-homocysteine [RHEA:81215]
  a 3,4-dihydroxy-5-(all-trans-polyprenyl)benzoate + S-adenosyl-L-methionine = a 4-hydroxy-3-methoxy-5-(all-trans-polyprenyl)benzoate + S-adenosyl-L-homocysteine + H(+) [RHEA:44452]
Member: 4-hydroxybenzoate polyprenyltransferase (EC 2.5.1.39). Genes: CAC42_6523 (A0A2K1QGK1)
  an all-trans-polyprenyl diphosphate + 4-hydroxybenzoate = a 4-hydroxy-3-(all-trans-polyprenyl)benzoate + diphosphate [RHEA:44504]
Member: 3-demethoxyubiquinol 3-hydroxylase (EC 1.14.99.60). Genes: COQ7 (CAC42_1815, A0A2K1QVM9)
  a 5-methoxy-2-methyl-3-(all-trans-polyprenyl)benzene-1,4-diol + AH2 + O2 = a 3-demethylubiquinol + A + H2O [RHEA:50908]
Member: 4-hydroxy-3-methoxy-5-polyprenylbenzoate decarboxylase (EC 4.1.1.130). Genes: COQ4 (CAC42_7413, A0A2K1QX29)
  a 4-hydroxy-3-methoxy-5-(all-trans-polyprenyl)benzoate + H(+) = a 2-methoxy-6-(all-trans-polyprenyl)phenol + CO2 [RHEA:81179]
Member: 2-methoxy-6-polyprenylphenol 4-hydroxylase (EC 1.14.15.46); 4-hydroxy-3-polyprenylbenzoate 5-hydroxylase (EC 1.14.15.45). Genes: COQ6 (CAC42_2813, A0A2K1R0Q6)
  a 2-methoxy-6-(all-trans-polyprenyl)phenol + 2 reduced [2Fe-2S]-[ferredoxin] + O2 + 2 H(+) = a 2-methoxy-6-(all-trans-polyprenyl)benzene-1,4-diol + 2 oxidized [2Fe-2S]-[ferredoxin] + H2O [RHEA:81183]
  a 4-hydroxy-3-(all-trans-polyprenyl)benzoate + 2 reduced [2Fe-2S]-[ferredoxin] + O2 + 2 H(+) = a 3,4-dihydroxy-5-(all-trans-polyprenyl)benzoate + 2 oxidized [2Fe-2S]-[ferredoxin] + H2O [RHEA:81195]
Other members. Genes: CAC42_3207 (A0A2K1QRY2)
